Pathway: Purine metabolism - Mammaliicoccus stepanovicii
KEGG pathway sste00230
Organism: Mammaliicoccus stepanovicii (Prokaryotes > Bacteria > Bacilli > Mammaliicoccus)
Genes are placed on KEGG's reference pathway by orthology. The organism may not use every step.
Class: Metabolism > Nucleotide metabolism

De novo purine biosynthesis, PRPP + glutamine => IMP (module M00048, complete in this genome)
Step 1: 5-Phospho-alpha-D-ribose 1-diphosphate + L-Glutamine => 5-Phosphoribosylamine. 5-Phosphoribosylamine + Diphosphate + L-Glutamate <=> L-Glutamine + 5-Phospho-alpha-D-ribose 1-diphosphate + H2O (R01072, EC 2.4.2.14). Catalysed by amidophosphoribosyltransferase: purF (SAMEA4384403_1768).
Step 2: 5-Phosphoribosylamine => 5'-Phosphoribosylglycinamide. ATP + 5-Phosphoribosylamine + Glycine <=> ADP + Orthophosphate + 5'-Phosphoribosylglycinamide (R04144, EC 6.3.4.13). Catalysed by phosphoribosylamine---glycine ligase: purD (SAMEA4384403_1764).
Step 3: 5'-Phosphoribosylglycinamide => 5'-Phosphoribosyl-N-formylglycinamide. 10-Formyltetrahydrofolate + 5'-Phosphoribosylglycinamide <=> Tetrahydrofolate + 5'-Phosphoribosyl-N-formylglycinamide (R04325, EC 2.1.2.2). Catalysed by phosphoribosylglycinamide formyltransferase 1: purN (SAMEA4384403_1766).
Step 4: 5'-Phosphoribosyl-N-formylglycinamide => 2-(Formamido)-N1-(5'-phosphoribosyl)acetamidine. ATP + 5'-Phosphoribosyl-N-formylglycinamide + L-Glutamine + H2O <=> ADP + Orthophosphate + 2-(Formamido)-N1-(5'-phosphoribosyl)acetamidine + L-Glutamate (R04463, EC 6.3.5.3). Catalysed by phosphoribosylformylglycinamidine synthase subunit PurS: yexA (SAMEA4384403_1771); phosphoribosylformylglycinamidine synthase subunit PurQ / glutaminase: purQ (SAMEA4384403_1770); phosphoribosylformylglycinamidine synthase subunit PurL: purL (SAMEA4384403_1769).
Step 5: 2-(Formamido)-N1-(5'-phosphoribosyl)acetamidine => Aminoimidazole ribotide. ATP + 2-(Formamido)-N1-(5'-phosphoribosyl)acetamidine <=> ADP + Orthophosphate + Aminoimidazole ribotide (R04208, EC 6.3.3.1). Catalysed by phosphoribosylformylglycinamidine cyclo-ligase: purM (SAMEA4384403_1767).
Step 6: Aminoimidazole ribotide => 5-Carboxyamino-1-(5-phospho-D-ribosyl)imidazole. ATP + Aminoimidazole ribotide + HCO3- <=> ADP + Orthophosphate + 5-Carboxyamino-1-(5-phospho-D-ribosyl)imidazole (R07404, EC 6.3.4.18). Catalysed by 5-(carboxyamino)imidazole ribonucleotide synthase: purK (SAMEA4384403_1773).
Step 7: 5-Carboxyamino-1-(5-phospho-D-ribosyl)imidazole <=> 1-(5-Phospho-D-ribosyl)-5-amino-4-imidazolecarboxylate (R07405, EC 5.4.99.18). Catalysed by 5-(carboxyamino)imidazole ribonucleotide mutase: purE (SAMEA4384403_1774).
Step 8: 1-(5-Phospho-D-ribosyl)-5-amino-4-imidazolecarboxylate <=> 1-(5'-Phosphoribosyl)-5-amino-4-(N-succinocarboxamide)-imidazole. ATP + 1-(5-Phospho-D-ribosyl)-5-amino-4-imidazolecarboxylate + L-Aspartate <=> ADP + Orthophosphate + 1-(5'-Phosphoribosyl)-5-amino-4-(N-succinocarboxamide)-imidazole (R04591, EC 6.3.2.6). Catalysed by phosphoribosylaminoimidazole-succinocarboxamide synthase: purC (SAMEA4384403_1772).
Step 9: 1-(5'-Phosphoribosyl)-5-amino-4-(N-succinocarboxamide)-imidazole <=> 1-(5'-Phosphoribosyl)-5-amino-4-imidazolecarboxamide. 1-(5'-Phosphoribosyl)-5-amino-4-(N-succinocarboxamide)-imidazole <=> Fumarate + 1-(5'-Phosphoribosyl)-5-amino-4-imidazolecarboxamide (R04559, EC 4.3.2.2). Catalysed by adenylosuccinate lyase: purB (SAMEA4384403_0784).
Step 10: 1-(5'-Phosphoribosyl)-5-amino-4-imidazolecarboxamide => 1-(5'-Phosphoribosyl)-5-formamido-4-imidazolecarboxamide. 10-Formyltetrahydrofolate + 1-(5'-Phosphoribosyl)-5-amino-4-imidazolecarboxamide <=> Tetrahydrofolate + 1-(5'-Phosphoribosyl)-5-formamido-4-imidazolecarboxamide (R04560, EC 2.1.2.3). Catalysed by phosphoribosylaminoimidazolecarboxamide formyltransferase / IMP cyclohydrolase: purH (SAMEA4384403_1765).
Step 11: 1-(5'-Phosphoribosyl)-5-formamido-4-imidazolecarboxamide <=> IMP. IMP + H2O <=> 1-(5'-Phosphoribosyl)-5-formamido-4-imidazolecarboxamide (R01127, EC 3.5.4.10). Catalysed by phosphoribosylaminoimidazolecarboxamide formyltransferase / IMP cyclohydrolase: purH.

Guanine ribonucleotide biosynthesis, IMP => GDP,GTP (module M00050, complete in this genome)
Step 1: IMP => Xanthosine 5'-phosphate. IMP + NAD+ + H2O <=> Xanthosine 5'-phosphate + NADH + H+ (R01130, EC 1.1.1.205). Catalysed by IMP dehydrogenase: guaB (SAMEA4384403_2455).
Step 2: Xanthosine 5'-phosphate => GMP. ATP + Xanthosine 5'-phosphate + Ammonia <=> AMP + Diphosphate + GMP (R01230, EC 6.3.5.2). Catalysed by GMP synthase (glutamine-hydrolysing): guaA (SAMEA4384403_2454). Alternatively: ATP + Xanthosine 5'-phosphate + L-Glutamine + H2O <=> AMP + Diphosphate + GMP + L-Glutamate (R01231, EC 6.3.5.2). Catalysed by GMP synthase (glutamine-hydrolysing): guaA.
Step 3: GMP <=> GDP. ATP + GMP <=> ADP + GDP (R00332, EC 2.7.4.8). Catalysed by guanylate kinase: gmk (SAMEA4384403_1621).
Step 4: GDP <=> GTP. ATP + GDP <=> ADP + GTP (R00330, EC 2.7.4.6). Catalysed by nucleoside-diphosphate kinase: ndk (SAMEA4384403_1309).

Adenine ribonucleotide biosynthesis, IMP => ADP,ATP (module M00049, complete in this genome)
Step 1: IMP => N6-(1,2-Dicarboxyethyl)-AMP. GTP + IMP + L-Aspartate <=> GDP + Orthophosphate + N6-(1,2-Dicarboxyethyl)-AMP (R01135, EC 6.3.4.4). Catalysed by adenylosuccinate synthase: purA (SAMEA4384403_0029).
Step 2: N6-(1,2-Dicarboxyethyl)-AMP => AMP. N6-(1,2-Dicarboxyethyl)-AMP <=> Fumarate + AMP (R01083, EC 4.3.2.2). Catalysed by adenylosuccinate lyase: purB.
Step 3: AMP <=> ADP. ATP + AMP <=> 2 ADP (R00127, EC 2.7.4.3). Catalysed by adenylate kinase: adk (SAMEA4384403_0548).
Step 4: ADP <=> ATP. ATP + NDP <=> ADP + Nucleoside triphosphate (R00331, EC 2.7.4.6). Catalysed by nucleoside-diphosphate kinase: ndk.

Deoxyribonucleotide biosynthesis, ADP/GDP/CDP/UDP => dATP/dGTP/dCTP/dUTP (module M00053, complete in this genome)
Step 1: ADP => dADP. dADP + Thioredoxin disulfide + H2O <=> Thioredoxin + ADP (R02017, EC 1.17.4.1). Catalysed by ribonucleoside-diphosphate reductase alpha chain: nrdE (SAMEA4384403_2086); ribonucleoside-diphosphate reductase beta chain: nrdF (SAMEA4384403_2085).
Step 2: dADP <=> dATP. ATP + dADP <=> ADP + dATP (R01137, EC 2.7.4.6). Catalysed by nucleoside-diphosphate kinase: ndk.
Step 3: New starting compound: GDP => dGDP. dGDP + Thioredoxin disulfide + H2O <=> GDP + Thioredoxin (R02019, EC 1.17.4.1). Catalysed by ribonucleoside-diphosphate reductase alpha chain: nrdE; ribonucleoside-diphosphate reductase beta chain: nrdF.
Step 4: dGDP <=> dGTP. ATP + dGDP <=> ADP + dGTP (R01857, EC 2.7.4.6). Catalysed by nucleoside-diphosphate kinase: ndk.
Step 5: New starting compound: CDP => dCDP. dCDP + Thioredoxin disulfide + H2O <=> Thioredoxin + CDP (R02024, EC 1.17.4.1). Catalysed by ribonucleoside-diphosphate reductase alpha chain: nrdE; ribonucleoside-diphosphate reductase beta chain: nrdF.
Step 6: dCDP => dCTP. ATP + dCDP <=> ADP + dCTP (R02326, EC 2.7.4.6). Catalysed by nucleoside-diphosphate kinase: ndk.
Step 7: New starting compound: UDP => dUDP. dUDP + Thioredoxin disulfide + H2O <=> Thioredoxin + UDP (R02018, EC 1.17.4.1). Catalysed by ribonucleoside-diphosphate reductase alpha chain: nrdE; ribonucleoside-diphosphate reductase beta chain: nrdF.
Step 8: dUDP => dUTP. ATP + dUDP <=> ADP + dUTP (R02331, EC 2.7.4.6). Catalysed by nucleoside-diphosphate kinase: ndk.

Further reactions
  Adenosine => Inosine. Adenosine + H2O <=> Inosine + Ammonia (R01560, EC 3.5.4.4). Catalysed by purine-nucleoside/S-methyl-5'-thioadenosine phosphorylase / adenosine deaminase: SAMEA4384403_1644.
  Inosine <=> Hypoxanthine. Inosine + Orthophosphate <=> Hypoxanthine + alpha-D-Ribose 1-phosphate (R01863, EC 2.4.2.1). Catalysed by purine-nucleoside phosphorylase: deoD (SAMEA4384403_0605); purine-nucleoside/S-methyl-5'-thioadenosine phosphorylase / adenosine deaminase: SAMEA4384403_1644.
  (S)-Allantoin <=> Allantoate. (S)-Allantoin + H2O <=> Allantoate (R02425, EC 3.5.2.5). Catalysed by allantoinase: allB (SAMEA4384403_0157).
  Guanosine <=> Guanine. Guanosine + Orthophosphate <=> Guanine + alpha-D-Ribose 1-phosphate (R02147, EC 2.4.2.1). Catalysed by purine-nucleoside phosphorylase: deoD; purine-nucleoside/S-methyl-5'-thioadenosine phosphorylase / adenosine deaminase: SAMEA4384403_1644.
  D-Ribose 5-phosphate => 5-Phospho-alpha-D-ribose 1-diphosphate. ATP + D-Ribose 5-phosphate <=> AMP + 5-Phospho-alpha-D-ribose 1-diphosphate (R01049, EC 2.7.6.1). Catalysed by ribose-phosphate pyrophosphokinase: prs (SAMEA4384403_2377).
  1-(5'-Phosphoribosyl)-5-amino-4-imidazolecarboxamide <=> 5-Amino-4-imidazolecarboxyamide. 1-(5'-Phosphoribosyl)-5-amino-4-imidazolecarboxamide + Diphosphate <=> 5-Amino-4-imidazolecarboxyamide + 5-Phospho-alpha-D-ribose 1-diphosphate (R04378, EC 2.4.2.7). Catalysed by adenine phosphoribosyltransferase: apt (SAMEA4384403_1125).
  Hypoxanthine => IMP. IMP + Diphosphate <=> Hypoxanthine + 5-Phospho-alpha-D-ribose 1-diphosphate (R01132, EC 2.4.2.8). Catalysed by hypoxanthine phosphoribosyltransferase: hpt (SAMEA4384403_2367).
  Adenine <=> Deoxyadenosine. Deoxyadenosine + Orthophosphate <=> Adenine + 2-Deoxy-D-ribose 1-phosphate (R02557, EC 2.4.2.1). Catalysed by purine-nucleoside phosphorylase: deoD.
  Deoxyadenosine => dAMP. ATP + Deoxyadenosine <=> ADP + dAMP (R02089, EC 2.7.1.76). Catalysed by deoxyadenosine/deoxycytidine kinase: dck (SAMEA4384403_2300).
  dAMP <=> dADP. ATP + dAMP <=> ADP + dADP (R01547, EC 2.7.4.3). Catalysed by adenylate kinase: adk.
  Deoxyinosine <=> Hypoxanthine. Deoxyinosine + Orthophosphate <=> Hypoxanthine + 2-Deoxy-D-ribose 1-phosphate (R02748, EC 2.4.2.1). Catalysed by purine-nucleoside phosphorylase: deoD.
  AMP <=> Adenine. AMP + Diphosphate <=> Adenine + 5-Phospho-alpha-D-ribose 1-diphosphate (R00190, EC 2.4.2.7). Catalysed by adenine phosphoribosyltransferase: apt.
  Adenosine <=> Adenine. Adenosine + Orthophosphate <=> Adenine + alpha-D-Ribose 1-phosphate (R01561, EC 2.4.2.1). Catalysed by purine-nucleoside phosphorylase: deoD; purine-nucleoside/S-methyl-5'-thioadenosine phosphorylase / adenosine deaminase: SAMEA4384403_1644.
  Xanthine => Xanthosine 5'-phosphate. Xanthosine 5'-phosphate + Diphosphate <=> Xanthine + 5-Phospho-alpha-D-ribose 1-diphosphate (R02142, EC 2.4.2.22, 2.4.2.8). Catalysed by hypoxanthine phosphoribosyltransferase: hpt; xanthine phosphoribosyltransferase: xprT (SAMEA4384403_2457).
  Xanthosine <=> Xanthine. Xanthosine + Orthophosphate <=> Xanthine + alpha-D-Ribose 1-phosphate (R02297, EC 2.4.2.1). Catalysed by purine-nucleoside phosphorylase: deoD.
  Allantoate => (S)-Ureidoglycine. Allantoate + H2O <=> (S)-Ureidoglycine + Ammonia + CO2 (R02423, EC 3.5.3.9). Catalysed by allantoate deiminase: allC (SAMEA4384403_0160).
  (S)-Ureidoglycine => (S)-Ureidoglycolate. (S)-Ureidoglycine + H2O <=> (S)-Ureidoglycolate + Ammonia (R05554, EC 3.5.3.26). Catalysed by (S)-ureidoglycine aminohydrolase: ylbA (SAMEA4384403_0161).
  Urea => HCO3- + Ammonia. Urea + 2 H2O <=> HCO3- + 2 Ammonia (R13420, EC 3.5.1.5). Catalysed by urease subunit alpha: ureC (SAMEA4384403_0099); urease subunit beta: ureB (SAMEA4384403_0098); urease subunit gamma: ureA (SAMEA4384403_0097).
  (S)-Ureidoglycolate => Oxalureate. (S)-Ureidoglycolate + NAD+ <=> Oxalureate + NADH + H+ (R02935, EC 1.1.1.350). Catalysed by ureidoglycolate dehydrogenase (NAD+): allD_1 (SAMEA4384403_0162), allD_2 (SAMEA4384403_0163).
  Carbamoyl phosphate => HCO3- + Ammonia. ATP + Ammonia + HCO3- <=> ADP + Carbamoyl phosphate + H2O (R00150, EC 2.7.2.2). Catalysed by carbamate kinase: arcC (SAMEA4384403_0167).
  (S)-Ureidoglycolate => Oxalureate. (S)-Ureidoglycolate + NADP+ <=> Oxalureate + NADPH + H+ (R02936, EC 1.1.1.154). Catalysed by ureidoglycolate dehydrogenase (NAD+): allD_1, allD_2.
  (S)-Ureidoglycine => Glycine + Oxalureate. (S)-Ureidoglycine + Glyoxylate <=> Glycine + Oxalureate (R10908, EC 2.6.1.112). Catalysed by (S)-ureidoglycine---glyoxylate transaminase: pucG (SAMEA4384403_0169).
  GMP => IMP. IMP + Ammonia + NADP+ <=> GMP + NADPH + H+ (R01134, EC 1.7.1.7). Catalysed by GMP reductase: guaC (SAMEA4384403_1454).
  Guanine => GMP. GMP + Diphosphate <=> Guanine + 5-Phospho-alpha-D-ribose 1-diphosphate (R01229, EC 2.4.2.22, 2.4.2.8). Catalysed by hypoxanthine phosphoribosyltransferase: hpt; xanthine phosphoribosyltransferase: xprT.
  dGTP => dGMP. dGTP + H2O <=> dGMP + Diphosphate (R01855, EC 3.6.1.-). Catalysed by XTP/dITP diphosphohydrolase: SAMEA4384403_1672.
  Deoxyguanosine <=> dGMP. ATP + Deoxyguanosine <=> ADP + dGMP (R01967, EC 2.7.1.113). Catalysed by deoxyguanosine kinase: dgk (SAMEA4384403_2299).
  dGMP <=> dGDP. ATP + dGMP <=> ADP + dGDP (R02090, EC 2.7.4.8). Catalysed by guanylate kinase: gmk.
  N6-Succino-2-amino-2'-deoxyadenylate => dZMP. N6-Succino-2-amino-2'-deoxyadenylate <=> dZMP + Fumarate (R12851, EC 4.3.2.2). Catalysed by adenylosuccinate lyase: purB.
  dZMP => dZDP. dZMP + ATP <=> dZDP + ADP (R12852, EC 2.7.4.8). Catalysed by guanylate kinase: gmk.
  dZDP => dZTP. dZDP + ATP <=> dZTP + ADP (R12853, EC 2.7.4.6). Catalysed by nucleoside-diphosphate kinase: ndk.
  Deoxyguanosine <=> Guanine. Deoxyguanosine + Orthophosphate <=> Guanine + 2-Deoxy-D-ribose 1-phosphate (R01969, EC 2.4.2.1). Catalysed by purine-nucleoside phosphorylase: deoD.
  GTP => Guanosine 3'-diphosphate 5'-triphosphate. ATP + GTP <=> AMP + Guanosine 3'-diphosphate 5'-triphosphate (R00429, EC 2.7.6.5). Catalysed by GTP diphosphokinase / guanosine-3',5'-bis(diphosphate) 3'-diphosphatase: relA (SAMEA4384403_1126); GTP pyrophosphokinase: relA2 (SAMEA4384403_1855), ywaC (SAMEA4384403_2234).
  Guanosine 3'-diphosphate 5'-triphosphate <=> Guanosine 3',5'-bis(diphosphate). Guanosine 3'-diphosphate 5'-triphosphate + H2O <=> Guanosine 3',5'-bis(diphosphate) + Orthophosphate (R03409, EC 3.6.1.11, 3.6.1.40). Catalysed by exopolyphosphatase / guanosine-5'-triphosphate,3'-diphosphate pyrophosphatase: ppx (SAMEA4384403_0891).
  Guanosine 3',5'-bis(diphosphate) <=> GDP. Guanosine 3',5'-bis(diphosphate) + H2O <=> GDP + Diphosphate (R00336, EC 3.1.7.2). Catalysed by GTP diphosphokinase / guanosine-3',5'-bis(diphosphate) 3'-diphosphatase: relA.
  IDP <=> ITP. ATP + IDP <=> ADP + ITP (R00722, EC 2.7.4.6). Catalysed by nucleoside-diphosphate kinase: ndk.
  ITP => IMP. ITP + H2O <=> IMP + Diphosphate (R00720, EC 3.6.1.66). Catalysed by XTP/dITP diphosphohydrolase: SAMEA4384403_1672.
  ADP-ribose => D-Ribose 5-phosphate. ADP-ribose + H2O <=> AMP + D-Ribose 5-phosphate (R01054, EC 3.6.1.13, 3.6.1.-). Catalysed by ADP-ribose diphosphatase: nudF (SAMEA4384403_1277).
  alpha-D-Ribose 1-phosphate <=> D-Ribose 5-phosphate (R01057, EC 5.4.2.2, 5.4.2.7). Catalysed by phosphoglucomutase: pgcA (SAMEA4384403_1795); phosphopentomutase: deoB (SAMEA4384403_0609).
  XTP => Xanthosine 5'-phosphate. XTP + H2O <=> Xanthosine 5'-phosphate + Diphosphate (R02720, EC 3.6.1.66). Catalysed by XTP/dITP diphosphohydrolase: SAMEA4384403_1672.
  dIDP <=> dITP. ATP + dIDP <=> ADP + dITP (R03530, EC 2.7.4.6). Catalysed by nucleoside-diphosphate kinase: ndk.
  dITP => 2'-Deoxyinosine 5'-phosphate. dITP + H2O <=> 2'-Deoxyinosine 5'-phosphate + Diphosphate (R03531, EC 3.6.1.66). Catalysed by XTP/dITP diphosphohydrolase: SAMEA4384403_1672.
  2',3'-Cyclic AMP => 3'-AMP. 2',3'-Cyclic AMP + H2O <=> 3'-AMP (R03537, EC 3.1.4.16). Catalysed by 2',3'-cyclic-nucleotide 2'-phosphodiesterase / 3'-nucleotidase: cpdB (SAMEA4384403_1830); 2',3'-cyclic-nucleotide 2'-phosphodiesterase: SAMEA4384403_1511.
  3'-AMP => Adenosine. 3'-AMP + H2O <=> Adenosine + Orthophosphate (R01562, EC 3.1.3.6). Catalysed by 2',3'-cyclic-nucleotide 2'-phosphodiesterase / 3'-nucleotidase: cpdB.
  2',3'-Cyclic GMP => Guanosine 3'-phosphate. 2',3'-Cyclic GMP + H2O <=> Guanosine 3'-phosphate (R05135, EC 3.1.4.16). Catalysed by 2',3'-cyclic-nucleotide 2'-phosphodiesterase / 3'-nucleotidase: cpdB; 2',3'-cyclic-nucleotide 2'-phosphodiesterase: SAMEA4384403_1511.
  Guanosine 3'-phosphate => Guanosine. Guanosine 3'-phosphate + H2O <=> Guanosine + Orthophosphate (R02148, EC 3.1.3.6). Catalysed by 2',3'-cyclic-nucleotide 2'-phosphodiesterase / 3'-nucleotidase: cpdB.
  Sulfate => Adenylyl sulfate. ATP + Sulfate <=> Diphosphate + Adenylyl sulfate (R00529, EC 2.7.7.4). Catalysed by sulfate adenylyltransferase: sat (SAMEA4384403_0222).
  Adenylyl sulfate => 3'-Phosphoadenylyl sulfate. ATP + Adenylyl sulfate <=> ADP + 3'-Phosphoadenylyl sulfate (R00509, EC 2.7.1.25). Catalysed by adenylylsulfate kinase: cysC (SAMEA4384403_0223).

Modules complete in this genome
  De novo purine biosynthesis, PRPP + glutamine => IMP (M00048)
  Adenine ribonucleotide biosynthesis, IMP => ADP,ATP (M00049)
  Guanine ribonucleotide biosynthesis, IMP => GDP,GTP (M00050)
  Deoxyribonucleotide biosynthesis, ADP/GDP/CDP/UDP => dATP/dGTP/dCTP/dUTP (M00053)
  PRPP biosynthesis, ribose-5P => PRPP (M00005)
